Coenzyme metabolism > tetrapyrrol biosynthesis > protoporphyrin IX formation > uroporphyrinogen III decarboxylase
Cenchrus purpureus, MapMan bin assignment (PLAZA 5.0)

Identifier: 7.12.4.1
Parent bin: Coenzyme metabolism > tetrapyrrol biosynthesis > protoporphyrin IX formation

Genes assigned to this bin (4):
- GWHGAORA027444
- GWHGAORA032386
- GWHGAORA043989
- GWHGAORA055875
